# Cell cycle organisation > mitosis and meiosis > meiotic recombination > meiotic crossover > class II interference-insensitive crossover pathway > Holliday junction resolvase (GEN1)

Organism: Eragrostis curvula
Source: MapMan bin assignment (PLAZA 5.0)

Genes assigned to this bin (1):
- EJB05_42298

Identifier: 13.3.5.5.2.3
Parent bin: Cell cycle organisation > mitosis and meiosis > meiotic recombination > meiotic crossover > class II interference-insensitive crossover pathway
